Organism: Streptomyces toyocaensis. Proteins placed by automatic annotation (unreviewed entries).

Member: thymidylate synthase (FAD) (EC 2.1.1.148). Genes: thyX (BU52_30840, A0A081XII6)
  dUMP + (6R)-5,10-methylene-5,6,7,8-tetrahydrofolate + NADPH + H(+) = dTMP + (6S)-5,6,7,8-tetrahydrofolate + NADP(+) [RHEA:29043]

Pathway: dTTP biosynthesis (pyrimidine metabolism) in Streptomyces toyocaensis.
